# Solute transport > carrier-mediated transport > TOC superfamily

Organism: Fragaria vesca
Source: MapMan bin assignment (PLAZA 5.0)

Solute transport > carrier-mediated transport > TOC superfamily > sugar efflux transporter (SWEET) (23):
FvH4_4g13312, FvH4_3g06470, FvH4_5g08962, FvH4_2g14860, FvH4_2g24901, FvH4_5g05160, FvH4_7g10730, FvH4_4g23160, FvH4_5g08970, FvH4_4g22110, FvH4_6g35420, FvH4_6g50390, FvH4_2g24900, FvH4_6g01150, FvH4_2g24880, FvH4_6g50580, FvH4_7g31080, FvH4_2g21990, FvH4_4g18490, FvH4_7g08940, FvH4_2g14850, FvH4_3g17630, FvH4_5g11560

Solute transport > carrier-mediated transport > TOC superfamily > transport protein (TSUP) (8):
FvH4_6g31640, FvH4_6g31610, FvH4_2g36080, FvH4_6g17410, FvH4_3g02900, FvH4_1g13440, FvH4_6g31650, FvH4_6g31850

Solute transport > carrier-mediated transport > TOC superfamily > transport protein (NiCoT) (1):
FvH4_5g30360

Identifier: 24.2.6
Parent bin: Solute transport > carrier-mediated transport
Child terms with annotated genes: Solute transport > carrier-mediated transport > TOC superfamily > sugar efflux transporter (SWEET) (23); Solute transport > carrier-mediated transport > TOC superfamily > transport protein (TSUP) (8); Solute transport > carrier-mediated transport > TOC superfamily > transport protein (NiCoT) (1)
